Flavobacterium columnare AL-02-36
=================================

Carbohydrate-active enzymes of this genome, by CAZy family (locus or protein name [GenBank protein]).
Taxonomy ID: 996
Lineage: cellular organisms; Bacteria; Pseudomonadati; FCB group; Bacteroidota/Chlorobiota group; Bacteroidota; Flavobacteriia; Flavobacteriales; Flavobacteriaceae; Flavobacterium
Glycoside Hydrolases (GH) in 14 proteins; GlycosylTransferases (GT) in 33 proteins; Polysaccharide Lyases (PL) in 3 proteins; Carbohydrate Esterases (CE) in 1 proteins; Carbohydrate-Binding Modules (CBM) in 7 proteins

GH5 (1): JJC04_05400 [QYS92045.1]
GH13 (2): JJC04_02420 (fragment) [QYS91646.1]; JJC04_02415 (fragment) [QYS91645.1]
GH19 (1): JJC04_08860 [QYS90294.1]
GH73 (1): JJC04_13940 [QYS90958.1]
GH73+CBM50 (1): JJC04_08770 [QYS90284.1]
GH104 (2): JJC04_02195 [QYS91612.1]; JJC04_02205 [QYS91614.1]
GH163 (1): JJC04_01765 [QYS92453.1]
GH166 (1): JJC04_01405 [QYS91500.1]
GH171 (1): JJC04_08040 [QYS92398.1]
GH191 (2): JJC04_14930 (fragment) [QYS91076.1]; JJC04_14925 (fragment) [QYS91075.1]
GHnc (1): JJC04_05185 [QYS92015.1]
GT2 (17): JJC04_00220 (fragment) [QYS91341.1]; JJC04_12515 [QYS90775.1]; JJC04_11820 (fragment) [QYS90675.1]; JJC04_10915 [QYS90569.1]; JJC04_01785 [QYS91546.1]; JJC04_15490 [QYS91155.1]; JJC04_00260 [QYS91347.1]; JJC04_09410 [QYS90367.1]; JJC04_12510 (fragment) [QYS90774.1]; JJC04_00255 [QYS91346.1]; JJC04_06855 [QYS92251.1]; JJC04_08470 [QYS90245.1]; JJC04_11815 (fragment) [QYS90674.1]; JJC04_10925 [QYS90571.1]; JJC04_13980 [QYS90964.1]; JJC04_00505 (fragment) [QYS91377.1]; JJC04_00525 (fragment) [QYS91381.1]
GT4 (5): JJC04_00245 (fragment) [QYS91345.1]; JJC04_00205 [QYS91338.1]; JJC04_00510 [QYS91378.1]; JJC04_00240 (fragment) [QYS92441.1]; JJC04_00310 (fragment) [QYS91351.1]
GT5 (1): JJC04_06765 (fragment) [QYS92494.1]
GT9 (1): JJC04_05650 [QYS92069.1]
GT19 (1): JJC04_02145 (LpxB) [QYS91602.1]
GT30 (1): JJC04_07695 [QYS92354.1]
GT51 (1): JJC04_05355 [QYS92039.1]
GT119 (1): JJC04_02080 [QYS91596.1]
GT122 (1): JJC04_00515 [QYS91379.1]
GTnc (4): JJC04_05405 [QYS92046.1]; JJC04_00325 [QYS91354.1]; JJC04_11285 [QYS90617.1]; JJC04_10035 [QYS90446.1]
PL8 (1): JJC04_05570 [QYS92061.1]
PL9 (1): JJC04_01360 [QYS91493.1]
PLnc (1): JJC04_09735 [QYS90406.1]
CE14 (1): JJC04_13240 (Bshb1) [QYS90868.1]
CBM32 (2): JJC04_05660 [QYS92071.1]; JJC04_01085 [QYS91461.1]
CBM50 (1): JJC04_14365 [QYS91004.1]
CBM50+CBM50+CBM50 (2): JJC04_14370 [QYS91005.1]; JJC04_09145 [QYS90330.1]
CBM50+CBM50+CBM50+CBM50 (1): JJC04_14385 [QYS91008.1]